Sulfur metabolism - Thermothelomyces thermophilus
KEGG pathway mtm00920
Organism: Thermothelomyces thermophilus (Eukaryotes > Fungi > Ascomycetes > Sordariomycetes)
Genes are placed on KEGG's reference pathway by orthology. The organism may not use every step.
Class: Metabolism > Energy metabolism

Sulfur is an essential element for life and the metabolism of organic sulfur compounds plays an important role in the global sulfur cycle. Sulfur occurs in various oxidation states ranging from +6 in sulfate to -2 in sulfide (H2S). Sulfate reduction can occur in both an energy consuming assimilatory pathway and an energy producing dissimilatory pathway. The assimilatory pathway, which is found in a wide range of organisms, produces reduced sulfur compounds for the biosynthesis of S-containing amino acids and does not lead to direct excretion of sulfide. In the dissimilatory pathway, which is restricted to obligatory anaerobic bacterial and archaeal lineages, sulfate (or sulfur) is the terminal electron acceptor of the respiratory chain producing large quantities of inorganic sulfide. Both pathways start from the activation of sulfate by reaction with ATP to form adenylyl sulfate (APS). In the assimilatory pathway APS is converted to 3'-phosphoadenylyl sulfate (PAPS) and then reduced to sulfite, and sulfite is further reduced to sulfide by the assimilatory sulfite reductase. In the dissimilatory pathway APS is directly reduced to sulfite, and sulfite is further reduced to sulfide by the dissimilatory sulfite reductase. The capacity for oxidation of sulfur is quite widespread among bacteria and archaea, comprising phototrophs and chemolithoautotrophs. The SOX (sulfur-oxidation) system is a well-known sulfur oxidation pathway and is found in both photosynthetic and non-photosynthetic sulfur-oxidizing bacteria. Green sulfur bacteria and purple sulfur bacteria carry out anoxygenic photosynthesis with reduced sulfur compounds such as sulfide and elemental sulfur, as well as thiosulfate (in some species with the SOX system), as the electron donor for photoautotrophic growth. In some chemolithoautotrophic sulfur oxidizers (such as Thiobacillus denitrificans), it has been suggested that dissimilatory sulfur reduction enzymes operate in the reverse direction, forming a sulfur oxidation pathway from sulfite to APS and then to sulfate.

## Assimilatory sulfate reduction, sulfate => H2S (module M00176, partly present)
1) Sulfate <=> Adenylyl sulfate. ATP + Sulfate <=> Diphosphate + Adenylyl sulfate (R00529, EC 2.7.7.4). Catalysed by sulfate adenylyltransferase: MYCTH_2298190; 3'-phosphoadenosine 5'-phosphosulfate synthase: MYCTH_2123079.
2) Adenylyl sulfate => 3'-Phosphoadenylyl sulfate. ATP + Adenylyl sulfate <=> ADP + 3'-Phosphoadenylyl sulfate (R00509, EC 2.7.1.25). Catalysed by 3'-phosphoadenosine 5'-phosphosulfate synthase: MYCTH_2123079.
3) 3'-Phosphoadenylyl sulfate => Sulfite. Thioredoxin + 3'-Phosphoadenylyl sulfate <=> Thioredoxin disulfide + Sulfite + Adenosine 3',5'-bisphosphate (R02021, EC 1.8.4.8). Catalysed by phosphoadenosine phosphosulfate reductase: MYCTH_2298133.
4) Sulfite <=> Hydrogen sulfide. Hydrogen sulfide + 3 NADP+ + 3 H2O <=> Sulfite + 3 NADPH + 3 H+ (R00858, EC 1.8.1.2). Catalysed by sulfite reductase (NADPH) flavoprotein alpha-component: MYCTH_2306300; sulfite reductase (NADPH) hemoprotein beta-component: MYCTH_2309766.

## Further reactions
- O-Acetyl-L-serine + Hydrogen sulfide => L-Cysteine. O-Acetyl-L-serine + Hydrogen sulfide <=> L-Cysteine + Acetate (R00897, EC 2.5.1.47). Catalysed by cysteine synthase: MYCTH_2296115, MYCTH_2303813; O-acetylhomoserine/O-acetylserine sulfhydrylase: MYCTH_2312551.
- Sulfate <=> Adenylyl sulfate. ADP + Sulfate <=> Orthophosphate + Adenylyl sulfate (R00530, EC 2.7.7.5). Catalysed by sulfate adenylyltransferase (ADP) / ATP adenylyltransferase: MYCTH_49355.
- 3'-Phosphoadenylyl sulfate => Adenylyl sulfate. 3'-Phosphoadenylyl sulfate + H2O <=> Adenylyl sulfate + Orthophosphate (R00508, EC 3.1.3.7). Catalysed by 3'(2'), 5'-bisphosphate nucleotidase: MYCTH_2050951, MYCTH_2306314, MYCTH_2308129, MYCTH_2311282.
- Sulfite => Sulfate. Sulfite + Oxygen + H2O <=> Sulfate + Hydrogen peroxide (R00533, EC 1.8.3.1). Catalysed by sulfite oxidase: MYCTH_2308345.
- O-Succinyl-L-homoserine + Hydrogen sulfide => Succinate + L-Homocysteine. O-Succinyl-L-homoserine + Hydrogen sulfide <=> L-Homocysteine + Succinate (R01288, EC 2.5.1.48). Catalysed by cystathionine gamma-synthase: MYCTH_2141686, MYCTH_95546, MYCTH_2309110.
- Hydrogen sulfide => S-Sulfanylglutathione. Hydrogen sulfide + Glutathione + Quinone <=> S-Sulfanylglutathione + Hydroquinone (R11929, EC 1.8.5.8). Catalysed by eukaryotic sulfide quinone oxidoreductase: MYCTH_2309471.
- Thiosulfate => Sulfite. Thiosulfate + Cyanide ion <=> Sulfite + Thiocyanate (R01931, EC 2.8.1.1). Catalysed by thiosulfate/3-mercaptopyruvate sulfurtransferase: MYCTH_2309061.
- L-Homoserine => O-Succinyl-L-homoserine. Succinyl-CoA + L-Homoserine <=> CoA + O-Succinyl-L-homoserine (R01777, EC 2.3.1.46). Catalysed by homoserine O-acetyltransferase/O-succinyltransferase: MYCTH_2310192.

## Compounds on the reference map, across all species
Acetate; Succinate; 3'-Phosphoadenylyl sulfate; Adenosine 3',5'-bisphosphate; Sulfate; L-Serine; Acetaldehyde; Sulfur; Sulfite; L-Cysteine; L-Homocysteine; Adenylyl sulfate; Taurine; L-Homoserine; Hydrogen sulfide; Thiosulfate; Methanethiol; Dimethyl sulfide; O-Acetyl-L-serine; O-Succinyl-L-homoserine; Trithionate; Tetrathionate; 2-(Methylthio)ethanesulfonate; S,S-Dimethyl-beta-propiothetin; 3-(Methylthio)propanoate; Dimethyl sulfone; Dimethyl sulfoxide; Methanesulfonic acid; Alkanesulfonate; S-Sulfanylglutathione; Polysulfide; 3-(Methylthio)propanoyl-CoA; 3-(Methylthio)acryloyl-CoA; Protein-trisulfide

## Related pathways
- Glycine, serine and threonine metabolism; Cysteine and methionine metabolism; Methane metabolism
